UTP and CTP de novo biosynthesis in Fucus serratus
Subsystem of 16bestgem Fucus serratus MALE, a genome-scale metabolic model of Fucus serratus. It holds 3 reactions and 23 genes.

1. ATP:nucleoside-phosphate phosphotransferase
   ATP + UMP → ADP + UDP  (cytosol)
   Genes: (F_serratus_M_contig1256_1911_1) or (F_serratus_M_contig340_10925_1) or (F_serratus_M_contig309_9984_1) or (F_serratus_M_contig219_6785_1) or (F_serratus_M_contig1303_2284_1)

2. ATP:nucleoside-diphosphate phosphatransferase
   ATP + UDP → ADP + UTP  (cytosol)
   Genes: (F_serratus_M_contig309_9984_1) or (F_serratus_M_contig1444_3162_1) or (F_serratus_M_contig680_17853_1 and F_serratus_M_contig163_4187_1) or (F_serratus_M_contig2298_7177_1) or (F_serratus_M_contig1074_711_1 and F_serratus_M_contig1237_1792_1) or (F_serratus_M_contig58_16257_1) or (F_serratus_M_contig695_18063_1) or (F_serratus_M_contig163_4187_1) or (F_serratus_M_contig680_17853_1) or (F_serratus_M_contig111_1048_1) or (F_serratus_M_contig165_4283_1) or (F_serratus_M_contig106_589_1) or (F_serratus_M_contig3060_9914_1) or (F_serratus_M_contig1237_1792_1) or (F_serratus_M_contig58_16257_1 and F_serratus_M_contig165_4283_1) or (F_serratus_M_contig680_17853_1 and F_serratus_M_contig695_18063_1 and F_serratus_M_contig163_4187_1 and F_serratus_M_contig695_18064_1) or (F_serratus_M_contig1074_711_1) or (F_serratus_M_contig8328_19719_1) or (F_serratus_M_contig695_18064_1) or (F_serratus_M_contig219_6785_1) or (F_serratus_M_contig1256_1911_1)

3. UTP:ammonia ligase(ADP-forming)
   ATP + UTP + L-glutamine + H2O → 2 H+ + ADP + phosphate + CTP + L-glutamate  (cytosol)
   Genes: (F_serratus_M_contig283_9124_1) or (F_serratus_M_contig62_17029_1) or (F_serratus_M_contig891_20281_1) or (F_serratus_M_contig2165_6733_1) or (F_serratus_M_contig283_9124_1 and F_serratus_M_contig891_20281_1)

Genes: F_serratus_M_contig283_9124_1, F_serratus_M_contig62_17029_1, F_serratus_M_contig891_20281_1, F_serratus_M_contig2165_6733_1, F_serratus_M_contig1256_1911_1, F_serratus_M_contig340_10925_1, F_serratus_M_contig309_9984_1, F_serratus_M_contig219_6785_1, F_serratus_M_contig1303_2284_1, F_serratus_M_contig1444_3162_1, F_serratus_M_contig680_17853_1, F_serratus_M_contig163_4187_1, F_serratus_M_contig2298_7177_1, F_serratus_M_contig1074_711_1, F_serratus_M_contig1237_1792_1, F_serratus_M_contig58_16257_1, F_serratus_M_contig695_18063_1, F_serratus_M_contig111_1048_1, F_serratus_M_contig165_4283_1, F_serratus_M_contig106_589_1, F_serratus_M_contig3060_9914_1, F_serratus_M_contig695_18064_1, F_serratus_M_contig8328_19719_1